Organism: Segatella copri. Proteins placed by automatic annotation (unreviewed entries).

Sub-pathway: L-glutamate 5-semialdehyde from L-glutamate
Step 1 of 2: glutamate 5-kinase (EC 2.7.2.11). Genes: proB (F7D20_00640, A0A6A7W7S3)
  L-glutamate + ATP = L-glutamyl 5-phosphate + ADP [RHEA:14877]
Step 2 of 2: glutamate-5-semialdehyde dehydrogenase (EC 1.2.1.41). Genes: proA (F7D20_00675, A0A6A7W7S0)
  L-glutamate 5-semialdehyde + phosphate + NADP(+) = L-glutamyl 5-phosphate + NADPH + H(+) [RHEA:19541]

Sub-pathway: L-proline from L-glutamate 5-semialdehyde
Step 1 of 1: pyrroline-5-carboxylate reductase (EC 1.5.1.2). Genes: proC (F7D20_00580, A0A6A7W7Q7)
  L-proline + NAD(+) = (S)-1-pyrroline-5-carboxylate + NADH + 2 H(+) [RHEA:14105]
  L-proline + NADP(+) = (S)-1-pyrroline-5-carboxylate + NADPH + 2 H(+) [RHEA:14109]

Pathway: L-proline biosynthesis (amino-acid biosynthesis) in Segatella copri.
